Organism: Ornithinimicrobium avium. Proteins placed by automatic annotation (unreviewed entries).

Sub-pathway: (S)-malate from fumarate
Step 1 of 1: fumarate hydratase (EC 4.2.1.2). Genes: fumC (DV701_01190, A0A345NIW3)
  (S)-malate = fumarate + H2O [RHEA:12460]

Sub-pathway: isocitrate from oxaloacetate
Step 1 of 2: citrate synthase (unknown stereospecificity) (EC 2.3.3.16); citrate (Si)-synthase (EC 2.3.3.1). Genes: DV701_08250 (A0A345NM64), DV701_17310 (A0A345NRH7)
  oxaloacetate + acetyl-CoA + H2O = citrate + CoA + H(+) [RHEA:16845]
Step 2 of 2: aconitate hydratase (EC 4.2.1.3). Genes: DV701_03835 (A0A345NK17)
  citrate = D-threo-isocitrate [RHEA:10336]

Sub-pathway: succinyl-CoA from 2-oxoglutarate (dehydrogenase route)
Step 1 of 1: dihydrolipoyllysine-residue succinyltransferase (EC 2.3.1.61); oxoglutarate dehydrogenase (succinyl-transferring) (EC 1.2.4.2). Genes: DV701_08380 (A0A345NM85)
  N(6)-[(R)-dihydrolipoyl]-L-lysyl-[protein] + succinyl-CoA = N(6)-[(R)-S(8)-succinyldihydrolipoyl]-L-lysyl-[protein] + CoA [RHEA:15213]
  N(6)-[(R)-lipoyl]-L-lysyl-[protein] + 2-oxoglutarate + H(+) = N(6)-[(R)-S(8)-succinyldihydrolipoyl]-L-lysyl-[protein] + CO2 [RHEA:12188]

Sub-pathway: succinate from succinyl-CoA (ligase route)
Step 1 of 1: succinate--CoA ligase (ADP-forming) (EC 6.2.1.5); succinate--CoA ligase (GDP-forming) (EC 6.2.1.4). Genes: sucC (DV701_17695, A0A345NRN7), sucD (DV701_17700, A0A345NRN8)
  succinate + ATP + CoA = succinyl-CoA + ADP + phosphate [RHEA:17661]
  GTP + succinate + CoA = succinyl-CoA + GDP + phosphate [RHEA:22120]

Not placed at a step:
Other members. Genes: DV701_08245 (A0A345NM63)

Pathway: tricarboxylic acid cycle (carbohydrate metabolism) in Ornithinimicrobium avium.
